O-Antigen nucleotide sugar biosynthesis - Thermoplasmatales archaeon BRNA1
KEGG pathway tar00541
Organism: Thermoplasmatales archaeon BRNA1 (Prokaryotes > Archaea > Thermoplasmatota > unclassified Thermoplasmatales)
Derived from the reference map by orthology, which does not show that the pathway is active here.
Only part of this genome's gene assignments is listed here.
Class: Metabolism > Glycan biosynthesis and metabolism

Reactions
  D-Glucose 1-phosphate => dTDP-glucose. dTTP + D-Glucose 1-phosphate <=> Diphosphate + dTDP-glucose (R02328, EC 2.7.7.24). Catalysed by glucose-1-phosphate thymidylyltransferase: TALC_00584.
  D-Glucose 1-phosphate <=> CDP-glucose. CTP + D-Glucose 1-phosphate <=> Diphosphate + CDP-glucose (R00956, EC 2.7.7.33). Catalysed by glucose-1-phosphate cytidylyltransferase: TALC_00107.
  CDP-4-dehydro-6-deoxy-D-glucose => CDP-4-dehydro-3,6-dideoxy-D-glucose. CDP-4-dehydro-3,6-dideoxy-D-glucose + NAD+ + H2O <=> CDP-4-dehydro-6-deoxy-D-glucose + NADH + H+ (R03391, EC 1.17.1.1). Catalysed by CDP-4-dehydro-6-deoxyglucose reductase, E1: TALC_00096.
  CDP-4-dehydro-6-deoxy-D-glucose => CDP-4-dehydro-3,6-dideoxy-D-glucose. CDP-4-dehydro-3,6-dideoxy-D-glucose + NADP+ + H2O <=> CDP-4-dehydro-6-deoxy-D-glucose + NADPH + H+ (R03392, EC 1.17.1.1). Catalysed by CDP-4-dehydro-6-deoxyglucose reductase, E1: TALC_00096.
